1,6-anhydro-N-acetylmuramate degradation in Formosimonas limnophila

Class: Amino-sugar metabolism. Proteins placed by automatic annotation (unreviewed entries).

Member: anhydro-N-acetylmuramic acid kinase (EC 2.7.1.170). Genes: anmK (GCM10009007_08440, A0A8J3FY41)
  1,6-anhydro-N-acetyl-beta-muramate + ATP + H2O = N-acetyl-D-muramate 6-phosphate + ADP + H(+) [RHEA:24952]
